RNA processing > RNA surveillance > exosome complex > associated co-factor activities > Nuclear Exosome Targeting (NEXT) activation complex > component RBM7
Lolium perenne, MapMan bin assignment (PLAZA 5.0)

Identifier: 16.4.1.2.3.2
Parent bin: RNA processing > RNA surveillance > exosome complex > associated co-factor activities > Nuclear Exosome Targeting (NEXT) activation complex

Genes assigned to this bin (2):
- V3.Lp_chr1_0G16498
- V3.Lp_chr3_0G21094
